One subsystem of EMBL GEMs Deinococcus marmoris DSM 12784, a genome-scale metabolic model of Deinococcus marmoris DSM 12784: 5 reactions and 8 genes.
The model file names no subsystems; reactions are grouped by the subsystem or pathway that their identifiers have in BiGG, VMH, KEGG or MetaCyc, so a group may be only a fragment of its pathway.

1. Glutaminase, EC 6.3.5.5
   L-Glutamine + H2O -> L-Glutamate + Ammonium  (periplasm)
   Genes: WP_029480049.1

2. Glutamine synthetase, EC 6.3.1.2
   ATP + L-Glutamate + Ammonium -> ADP + L-Glutamine + H+ + Phosphate  (cytosol)
   Genes: WP_029482918.1 or WP_029482919.1

3. Glutamate synthase (NADPH), EC 1.4.1.13
   2-Oxoglutarate + L-Glutamine + H+ + NADPH -> 2 L-Glutamate + NADP+  (cytosol)
   Genes: WP_029482478.1 and WP_081845987.1

4. Glutamate dehydrogenase  NAD, EC 1.4.1.4
   L-Glutamate + H2O + NAD+ -> 2-Oxoglutarate + H+ + NADH + Ammonium  (cytosol)
   Genes: WP_029480617.1 or WP_029480618.1 or WP_051655070.1

5. Glutamate dehydrogenase (NADP), EC 1.4.1.4
   L-Glutamate + H2O + NADP+ <-> 2-Oxoglutarate + H+ + NADPH + Ammonium  (cytosol)
   Genes: WP_029480618.1 or WP_051655070.1

Genes: WP_029482918.1, WP_029482919.1, WP_029480617.1, WP_029480618.1, WP_051655070.1, WP_029480049.1, WP_029482478.1, WP_081845987.1

Subsystem: Glutamate metabolism